A KEGG organism pathway
Organism: Pseudomonas nanhaiensis (Prokaryotes > Bacteria > other Gammaproteobacteria > Halopseudomonas)
Derived from the reference map by orthology, which does not show that the pathway is active here.
Only part of this genome's gene assignments is listed here.

[Reaction sequence 1]
1) UMP <=> UDP. ATP + UMP <=> ADP + UDP (R00158, EC 2.7.4.22). Catalysed by uridylate kinase: pyrH (KEM63_12845).
2) UDP <=> UTP. ATP + UDP <=> ADP + UTP (R00156, EC 2.7.4.6). Catalysed by nucleoside-diphosphate kinase: ndk (KEM63_03010).
3) UTP => CTP. ATP + UTP + Ammonia <=> ADP + Orthophosphate + CTP (R00571, EC 6.3.4.2). Catalysed by CTP synthase: KEM63_12765. Alternatively: ATP + UTP + L-Glutamine + H2O <=> ADP + Orthophosphate + CTP + L-Glutamate (R00573, EC 6.3.4.2). Catalysed by CTP synthase: KEM63_12765.
4) CTP <=> CDP. ATP + CDP <=> ADP + CTP (R00570, EC 2.7.4.6). Catalysed by nucleoside-diphosphate kinase: ndk.

[Reaction sequence 2]
1) L-Glutamine => Carbamoyl phosphate. 2 ATP + L-Glutamine + HCO3- + H2O <=> 2 ADP + Orthophosphate + L-Glutamate + Carbamoyl phosphate (R00575, EC 6.3.5.5). Catalysed by carbamoyl-phosphate synthase large subunit: carB (KEM63_14545); carbamoyl-phosphate synthase small subunit: carA (KEM63_14550).
2) Carbamoyl phosphate => N-Carbamoyl-L-aspartate. Carbamoyl phosphate + L-Aspartate <=> Orthophosphate + N-Carbamoyl-L-aspartate (R01397, EC 2.1.3.2). Catalysed by aspartate carbamoyltransferase catalytic subunit: KEM63_15965.
3) N-Carbamoyl-L-aspartate <=> (S)-Dihydroorotate. (S)-Dihydroorotate + H2O <=> N-Carbamoyl-L-aspartate (R01993, EC 3.5.2.3). Catalysed by dihydroorotase: pyrC (KEM63_06225), KEM63_15970.
4) (S)-Dihydroorotate <=> Orotate. (S)-Dihydroorotate + Quinone <=> Orotate + Hydroquinone (R01868, EC 1.3.5.2). Catalysed by dihydroorotate dehydrogenase: KEM63_09510.
5) Orotate + 5-Phospho-alpha-D-ribose 1-diphosphate <=> Orotidine 5'-phosphate. Orotidine 5'-phosphate + Diphosphate <=> Orotate + 5-Phospho-alpha-D-ribose 1-diphosphate (R01870, EC 2.4.2.10). Catalysed by orotate phosphoribosyltransferase: pyrE (KEM63_16360).
6) Orotidine 5'-phosphate => UMP. Orotidine 5'-phosphate <=> UMP + CO2 (R00965, EC 4.1.1.23). Catalysed by orotidine-5'-phosphate decarboxylase: pyrF (KEM63_10905).

[Reaction sequence 3]
1) UDP => dUDP. dUDP + Thioredoxin disulfide + H2O <=> Thioredoxin + UDP (R02018, EC 1.17.4.1). Catalysed by ribonucleoside-diphosphate reductase alpha chain: KEM63_08805.
2) dUDP <=> dUTP. ATP + dUDP <=> ADP + dUTP (R02331, EC 2.7.4.6). Catalysed by nucleoside-diphosphate kinase: ndk.
3) dUTP => dUMP. dUTP + H2O <=> dUMP + Diphosphate (R02100, EC 3.6.1.23). Catalysed by dUTP diphosphatase: dut (KEM63_16335).
4) dUMP => dTMP. dUMP + 5,10-Methylenetetrahydrofolate <=> Dihydrofolate + dTMP (R02101, EC 2.1.1.45). Catalysed by thymidylate synthase: KEM63_02515.
5) dTMP => dTDP. ATP + dTMP <=> ADP + dTDP (R02094, EC 2.7.4.9). Catalysed by dTMP kinase: KEM63_08865.
6) dTDP <=> dTTP. ATP + dTDP <=> ADP + dTTP (R02093, EC 2.7.4.6). Catalysed by nucleoside-diphosphate kinase: ndk.

[Reaction sequence 4]
1) ADP => dADP. dADP + Thioredoxin disulfide + H2O <=> Thioredoxin + ADP (R02017, EC 1.17.4.1). Catalysed by ribonucleoside-diphosphate reductase alpha chain: KEM63_08805.
2) dADP => dATP. ATP + dADP <=> ADP + dATP (R01137, EC 2.7.4.6). Catalysed by nucleoside-diphosphate kinase: ndk.
3) New starting compound: GDP => dGDP. dGDP + Thioredoxin disulfide + H2O <=> GDP + Thioredoxin (R02019, EC 1.17.4.1). Catalysed by ribonucleoside-diphosphate reductase alpha chain: KEM63_08805.
4) dGDP => dGTP. ATP + dGDP <=> ADP + dGTP (R01857, EC 2.7.4.6). Catalysed by nucleoside-diphosphate kinase: ndk.
5) New starting compound: CDP => dCDP. dCDP + Thioredoxin disulfide + H2O <=> Thioredoxin + CDP (R02024, EC 1.17.4.1). Catalysed by ribonucleoside-diphosphate reductase alpha chain: KEM63_08805.
6) dCDP <=> dCTP. ATP + dCDP <=> ADP + dCTP (R02326, EC 2.7.4.6). Catalysed by nucleoside-diphosphate kinase: ndk.
7) New starting compound: UDP => dUDP. Reaction R02018 (KEM63_08805), as in step 1 of reaction sequence 3.
8) dUDP <=> dUTP. Reaction R02331 (ndk), as in step 2 of reaction sequence 3.

[Further reactions]
Uracil => UMP. UMP + Diphosphate <=> Uracil + 5-Phospho-alpha-D-ribose 1-diphosphate (R00966, EC 2.4.2.9). Catalysed by uracil phosphoribosyltransferase: upp (KEM63_14030); pyrimidine operon attenuation protein / uracil phosphoribosyltransferase: pyrR (KEM63_15960).
UMP => Uridine. UMP + H2O <=> Uridine + Orthophosphate (R00963, EC 3.1.3.5). Catalysed by 5'-nucleotidase: KEM63_09420; 5'/3'-nucleotidase: surE (KEM63_04800), surE (KEM63_05465).
UMP => Uracil. UMP + H2O <=> Uracil + D-Ribose 5-phosphate (R12955, EC 3.2.2.10). Catalysed by pyrimidine/purine-5'-nucleotide nucleosidase: KEM63_10545.
Uridine <=> Uracil. Uridine + Orthophosphate <=> Uracil + alpha-D-Ribose 1-phosphate (R01876, EC 2.4.2.2). Catalysed by purine/pyrimidine-nucleoside phosphorylase: KEM63_06025.
dUMP => dUDP. ATP + dUMP <=> ADP + dUDP (R02098, EC 2.7.4.9). Catalysed by dTMP kinase: KEM63_08865.
dUMP => Deoxyuridine. dUMP + H2O <=> Deoxyuridine + Orthophosphate (R02102, EC 3.1.3.5). Catalysed by 5'-nucleotidase: KEM63_09420; 5'/3'-nucleotidase: surE.
dTMP => Thymidine. dTMP + H2O <=> Thymidine + Orthophosphate (R01569, EC 3.1.3.5). Catalysed by 5'-nucleotidase: KEM63_09420; 5'/3'-nucleotidase: surE.
dTMP => Thymine. dTMP + H2O <=> Thymine + 2-Deoxy-D-ribose 1-phosphate (R12956, EC 3.2.2.10). Catalysed by pyrimidine/purine-5'-nucleotide nucleosidase: KEM63_10545.
Thymidine <=> Thymine + 2-Deoxy-D-ribose 1-phosphate. Thymidine + Orthophosphate <=> Thymine + 2-Deoxy-D-ribose 1-phosphate (R01570, EC 2.4.2.2). Catalysed by purine/pyrimidine-nucleoside phosphorylase: KEM63_06025.
dTTP => dTMP. dTTP + H2O <=> dTMP + Diphosphate (R11323, EC 3.6.1.9, 3.6.1.-). Catalysed by nucleoside triphosphate diphosphatase: mazG (KEM63_12980); nucleoside triphosphate pyrophosphatase: maf (KEM63_13965).
UTP => UMP. UTP + H2O <=> UMP + Diphosphate (R00662, EC 3.6.1.9, 3.6.1.-). Catalysed by nucleoside triphosphate diphosphatase: mazG; nucleoside triphosphate pyrophosphatase: maf.
CTP => CMP. CTP + H2O <=> CMP + Diphosphate (R00515, EC 3.6.1.9, 3.6.1.-). Catalysed by nucleoside triphosphate diphosphatase: mazG; nucleoside triphosphate pyrophosphatase: maf.
CMP => Cytosine. CMP + H2O <=> Cytosine + D-Ribose 5-phosphate (R00510, EC 3.2.2.10). Catalysed by pyrimidine/purine-5'-nucleotide nucleosidase: KEM63_10545.
Cytosine => Uracil. Cytosine + H2O <=> Uracil + Ammonia (R00974, EC 3.5.4.1). Catalysed by cytosine/creatinine deaminase: KEM63_07715.
Cytosine <=> Cytidine. Cytidine + Orthophosphate <=> Cytosine + alpha-D-Ribose 1-phosphate (R02296, EC 2.4.2.2). Catalysed by purine/pyrimidine-nucleoside phosphorylase: KEM63_06025.
CMP => Cytidine. CMP + H2O <=> Cytidine + Orthophosphate (R00511, EC 3.1.3.5). Catalysed by 5'-nucleotidase: KEM63_09420; 5'/3'-nucleotidase: surE.
CMP <=> CDP. ATP + CMP <=> ADP + CDP (R00512, EC 2.7.4.25). Catalysed by CMP/dCMP kinase: cmk (KEM63_10930).
dCMP => Deoxycytidine. dCMP + H2O <=> Deoxycytidine + Orthophosphate (R01664, EC 3.1.3.5). Catalysed by 5'-nucleotidase: KEM63_09420; 5'/3'-nucleotidase: surE.
dCMP <=> dCDP. ATP + dCMP <=> ADP + dCDP (R01665, EC 2.7.4.25). Catalysed by CMP/dCMP kinase: cmk.
2'-Deoxy-5-hydroxymethylcytidine-5'-diphosphate => 2'-Deoxy-5-hydroxymethylcytidine-5'-triphosphate. 2'-Deoxy-5-hydroxymethylcytidine-5'-diphosphate + ATP <=> 2'-Deoxy-5-hydroxymethylcytidine-5'-triphosphate + ADP (R00139, EC 2.7.4.6). Catalysed by nucleoside-diphosphate kinase: ndk.
dCTP => dUTP. dCTP + H2O <=> dUTP + Ammonia (R02325, EC 3.5.4.13). Catalysed by dCTP deaminase: KEM63_10670.
5-Methylcytosine => Thymine. 5-Methylcytosine + H2O <=> Thymine + Ammonia (R01411, EC 3.5.4.1). Catalysed by cytosine/creatinine deaminase: KEM63_07715.
3'-UMP => Uridine. 3'-UMP + H2O <=> Uridine + Orthophosphate (R01877, EC 3.1.3.6). Catalysed by 5'/3'-nucleotidase: surE.
3'-CMP => Cytidine. 3'-CMP + H2O <=> Cytidine + Orthophosphate (R02370, EC 3.1.3.6). Catalysed by 5'/3'-nucleotidase: surE.

The pathway described above: Pyrimidine metabolism - Pseudomonas nanhaiensis
KEGG pathway pnn00240
Class: Metabolism > Nucleotide metabolism

[Modules complete in this genome]
Pyrimidine ribonucleotide biosynthesis, UMP => UDP/UTP,CDP/CTP (M00052)
